MapMan bin: Vesicle trafficking > exocytic trafficking > secretory vesicle trafficking > ECHIDNA-YIP trafficking complex > component YIP5
Species: Triticum aestivum
Database: MapMan bin assignment (PLAZA 5.0)
Identifier: 22.5.3.2.3
Parent bin: Vesicle trafficking > exocytic trafficking > secretory vesicle trafficking > ECHIDNA-YIP trafficking complex

Genes assigned to this bin (3):
- LOC123061451 (protein YIPF1 homolog)
- LOC123078543 (protein YIPF1 homolog)
- LOC123070095 (protein YIPF1 homolog)
